A KEGG organism pathway
Organism: Corynebacterium camporealensis (Prokaryotes > Bacteria > Actinomycetota > Corynebacterium)
Derived from the reference map by orthology, which does not show that the pathway is active here.

[Genes]
  rnc (UL81_07500): ribonuclease III [K03685; EC 3.1.26.3]
  orn (UL81_09080): oligoribonuclease (3'->5' exoribonuclease) [K13288; EC 3.1.-.-]

Name of this pathway: Ribosome biogenesis in eukaryotes - Corynebacterium camporealensis
KEGG pathway ccj03008
Class: Genetic Information Processing > Translation
